A KEGG organism pathway
Organism: Paracoccus contaminans (Prokaryotes > Bacteria > Alphaproteobacteria > Paracoccus)
Derived from the reference map by orthology, which does not show that the pathway is active here.

Reactions:
- D-Glucose 1-phosphate => UDP-glucose. UTP + D-Glucose 1-phosphate <=> Diphosphate + UDP-glucose (R00289, EC 2.7.7.9). Catalysed by UTP--glucose-1-phosphate uridylyltransferase: B0A89_09350.
- UDP-glucose => Amylose. UDP-glucose + Amylose <=> UDP + Amylose (R00292, EC 2.4.1.11). Catalysed by glycogen synthase: B0A89_13530.
- D-Glucose 6-phosphate <=> D-Fructose 6-phosphate (R00771, EC 5.3.1.9). Catalysed by glucose-6-phosphate isomerase: B0A89_09790.
- D-Fructose => D-Fructose 6-phosphate. ATP + D-Fructose <=> ADP + D-Fructose 6-phosphate (R00760, EC 2.7.1.4). Catalysed by fructokinase: B0A89_09130.

Compounds on the reference map, across all species:
UDP-glucose; D-Glucose; D-Fructose 6-phosphate; Sucrose; D-Glucose 6-phosphate; D-Fructose; D-Glucose 1-phosphate; Cellobiose; Maltose; Isomaltose; Starch; Dextran; GDP-glucose; ADP-glucose; CDP-glucose; beta-D-Glucose 1-phosphate; alpha,alpha'-Trehalose 6-phosphate; Amylose; Dextrin; Cellulose; beta-D-Glucoside; 1,3-beta-D-Glucan; Cyclomaltodextrin; alpha,alpha-Trehalose; alpha-D-Glucose 1,6-bisphosphate; Levanbiose; Cellodextrin; Maltodextrin; Sucrose 6'-phosphate; Maltose 6'-phosphate; (2,1-beta-D-Fructosyl)n; 6-Phospho-beta-D-glucosyl-(1,4)-D-glucose; 3-Ketosucrose; Levan; 1-alpha-D-[(1->4)-alpha-D-Glucosyl](n-1)-alpha-D-glucopyranoside; Sucrose 6-phosphate; alpha-Maltose 1-phosphate

This pathway is Starch and sucrose metabolism - Paracoccus contaminans.
KEGG pathway pcon00500
Class: Metabolism > Carbohydrate metabolism

Related pathways:
- Glycolysis / Gluconeogenesis; Amino sugar and nucleotide sugar metabolism
